Flavobacterium_frigidarium_A3_bc50_testmultiplegenomes (TheMEMOLab/SalmonMicrobialGenomeAtlas_SMGA): Arginine and proline metabolism
Organism: Flavobacterium frigidarium
19 reactions and 21 genes.
The model file names no subsystems; reactions are grouped by the subsystem or pathway that their identifiers have in BiGG, VMH, KEGG or MetaCyc, so a group may be only a fragment of its pathway.

1. L Arginine amidinohydrolase, EC 3.5.3.1
   H2O + L-Arginine => Ornithine + Urea  (cytosol)
   Genes: Flavobacterium_frigidarium_A3_bc50__testmultiplegenomes.RAST.CDS.1168

2. L Ornithine 2 oxo acid aminotransferase, EC 2.6.1.13
   2-Oxoglutarate + Ornithine <=> L-Glutamate + L-Glutamate 5-semialdehyde  (cytosol)
   Genes: Flavobacterium_frigidarium_A3_bc50__testmultiplegenomes.RAST.CDS.1167

3. L Glutamate 5 semialdehyde NAD plus oxidoreductase, EC 1.2.1.88, 1.5.1.12
   H2O + NAD+ + L-Glutamate 5-semialdehyde => 2 H+ + NADH + L-Glutamate  (cytosol)
   Genes: Flavobacterium_frigidarium_A3_bc50__testmultiplegenomes.RAST.CDS.2942

4. ATP L glutamate 5 phosphotransferase, EC 2.7.2.11
   ATP + L-Glutamate => ADP + L-Glutamate 5-phosphate  (cytosol)
   Genes: Flavobacterium_frigidarium_A3_bc50__testmultiplegenomes.RAST.CDS.2002

5. L glutamate 5 semialdehyde NADP plus 5 oxidoreductase phosphorylating, EC 1.2.1.41
   H+ + NADPH + L-Glutamate 5-phosphate => Phosphate + NADP+ + L-Glutamate 5-semialdehyde  (cytosol)
   Genes: Flavobacterium_frigidarium_A3_bc50__testmultiplegenomes.RAST.CDS.2001

6. R03314
   L-Glutamate 5-semialdehyde => H2O + H+ + 1-Pyrroline-5-carboxylate  (cytosol)
   Genes: unknown gene

7. L Proline NAD plus 5 oxidoreductase, EC 1.5.1.2
   NAD+ + L-Proline <=> 2 H+ + NADH + 1-Pyrroline-5-carboxylate  (cytosol)
   Genes: Flavobacterium_frigidarium_A3_bc50__testmultiplegenomes.RAST.CDS.293

8. L Proline NADP plus 5 oxidoreductase, EC 1.5.1.2
   NADP+ + L-Proline <=> 2 H+ + NADPH + 1-Pyrroline-5-carboxylate  (cytosol)
   Genes: Flavobacterium_frigidarium_A3_bc50__testmultiplegenomes.RAST.CDS.293

9. acetyl CoA L glutamate N acetyltransferase, EC 2.3.1.1
   L-Glutamate + Acetyl-CoA => H+ + CoA + N-Acetyl-L-glutamate  (cytosol)
   Genes: Flavobacterium_frigidarium_A3_bc50__testmultiplegenomes.RAST.CDS.2397 or Flavobacterium_frigidarium_A3_bc50__testmultiplegenomes.RAST.CDS.1812 or Flavobacterium_frigidarium_A3_bc50__testmultiplegenomes.RAST.CDS.1052 or Flavobacterium_frigidarium_A3_bc50__testmultiplegenomes.RAST.CDS.1458 or Flavobacterium_frigidarium_A3_bc50__testmultiplegenomes.RAST.CDS.1476 or Flavobacterium_frigidarium_A3_bc50__testmultiplegenomes.RAST.CDS.1902 or Flavobacterium_frigidarium_A3_bc50__testmultiplegenomes.RAST.CDS.1321

10. N2 Acetyl L ornithine amidohydrolase, EC 3.5.1.14, 3.5.1.16
   H2O + N2-Acetyl-L-ornithine <=> Acetate + Ornithine  (cytosol)
   Genes: Flavobacterium_frigidarium_A3_bc50__testmultiplegenomes.RAST.CDS.489

11. N acetyl L citrulline amidohydrolase, EC 3.5.1.16
   H2O + Naccitr_L <=> Acetate + L-Citrulline  (cytosol)
   Genes: Flavobacterium_frigidarium_A3_bc50__testmultiplegenomes.RAST.CDS.489

12. L arginine carboxy lyase agmatine forming, EC 4.1.1.19
   H+ + L-Arginine => CO2 + Agmatine  (cytosol)
   Genes: Flavobacterium_frigidarium_A3_bc50__testmultiplegenomes.RAST.CDS.1886

13. Agmatine iminohydrolase, EC 3.5.3.12
   H2O + Agmatine => Ammonium + ncptrc  (cytosol)
   Genes: Flavobacterium_frigidarium_A3_bc50__testmultiplegenomes.RAST.CDS.1479

14. N Carbamoylputrescine amidohydrolase, EC 3.5.1.53
   H2O + 2 H+ + ncptrc => CO2 + Ammonium + Putrescine  (cytosol)
   Genes: Flavobacterium_frigidarium_A3_bc50__testmultiplegenomes.RAST.CDS.1480

15. 4 Aminobutyraldehyde NAD plus oxidoreductase, EC 1.2.1.3
   H2O + NADP+ + 4-Aminobutanal => 2 H+ + NADPH + 4-Aminobutanoate  (cytosol)
   Genes: Flavobacterium_frigidarium_A3_bc50__testmultiplegenomes.RAST.CDS.3225 or Flavobacterium_frigidarium_A3_bc50__testmultiplegenomes.RAST.CDS.1301

16. 4 aminobutanal NAD plus 1 oxidoreductase, EC 1.2.1.-, 1.2.1.19, 1.2.1.3
   H2O + NAD+ + 4-Aminobutanal => 2 H+ + NADH + 4-Aminobutanoate  (cytosol)
   Genes: Flavobacterium_frigidarium_A3_bc50__testmultiplegenomes.RAST.CDS.1301 or Flavobacterium_frigidarium_A3_bc50__testmultiplegenomes.RAST.CDS.3225

17. 4 Guanidinobutanamide amidohydrolase, EC 3.5.1.4
   H2O + 4 Guanidinobutanamide => Ammonium + 4gubut  (cytosol)
   Genes: Flavobacterium_frigidarium_A3_bc50__testmultiplegenomes.RAST.CDS.1480

18. N acetyl L glutamate 5 semialdehyde NADP plus 5 oxidoreductase phosphrylating, EC 1.2.1.38
   H+ + NADPH + N-Acetyl-L-glutamyl 5-phosphate => Phosphate + NADP+ + N-Acetyl-L-glutamate 5-semialdehyde  (cytosol)
   Genes: Flavobacterium_frigidarium_A3_bc50__testmultiplegenomes.RAST.CDS.1999

19. carbamoyl phosphate N2 succinyl L ornithine carbamoyltransferase, EC 2.1.3.11
   H+ + Carbamoyl phosphate + N2-Succinyl-L-ornithine => Phosphate + succitr_L  (cytosol)
   Genes: Flavobacterium_frigidarium_A3_bc50__testmultiplegenomes.RAST.CDS.2003